Organism: Saccharum spontaneum
Source: WildsugarcaneCyc enzyme list, placed on PMN pathways by enzyme name (computationally predicted pathway/genome database)

Steps:
1. L-arginine + H+ => agmatine + CO2 (EC 4.1.1.19; location: periplasm (sensu Gram-negative Bacteria), cytosol)
   enzyme: arginine decarboxylase, biosynthetic, encoded by SSPON.01G0032700-1A, SSPON.01G0032700-2P, SSPON.01G0032700-1P, SSPON.01G0032700-3D, SSPON.01G0032700-2B, SSPON.08G0016340-1A, SSPON.08G0016340-2B, SSPON.08G0016340-3D
2. H2O + agmatine => ammonium + N-carbamoylputrescine (EC 3.5.3.12)
   enzyme: agmatine deaminase, encoded by SSPON.05G0009580-1A, SSPON.05G0009580-2B, SSPON.05G0009580-3C, SSPON.05G0009580-4D
3. 2 H+ + N-carbamoylputrescine + H2O => putrescine + CO2 + ammonium (EC 3.5.1.53)
   enzyme: N-carbamoylputrescine amidohydrolase, encoded by SSPON.04G0010820-2C, SSPON.04G0010820-3D, SSPON.04G0010820-1A
4. H2O + L-arginine => urea + L-ornithine (EC 3.5.3.1)
   enzyme: arginase, encoded by SSPON.05G0015190-1A, SSPON.05G0015200-1A, SSPON.05G0015190-2B, SSPON.05G0015190-3C, SSPON.05G0015190-4D
5. L-ornithine + H+ => putrescine + CO2 (EC 4.1.1.17)
   enzyme: ornithine decarboxylase, encoded by SSPON.02G0007620-1A, SSPON.02G0008870-1A, SSPON.06G0035110-1D, SSPON.02G0007620-2C, SSPON.02G0008870-2C, SSPON.02G0008870-3D
6. S-adenosyl-L-methionine + H+ => S-adenosyl 3-(methylsulfanyl)propylamine + CO2 (EC 4.1.1.50)
   enzyme: S-adenosylmethionine decarboxylase, encoded by SSPON.04G0008470-3C, SSPON.04G0008470-4D, SSPON.02G0014450-1A, SSPON.05G0007830-2D, SSPON.02G0014450-2C, SSPON.02G0014450-3D
7. putrescine + S-adenosyl 3-(methylsulfanyl)propylamine => H+ + spermidine + S-methyl-5'-thioadenosine (EC 2.5.1.16)
   enzyme: spermidine synthase, encoded by SSPON.04G0033230-1C, SSPON.02G0020240-1A, SSPON.02G0020240-2B, SSPON.02G0020240-3C, SSPON.04G0014090-1A, SSPON.02G0020240-4D
8. spermidine + S-adenosyl 3-(methylsulfanyl)propylamine => H+ + spermine + S-methyl-5'-thioadenosine (EC 2.5.1.22)
   enzyme: spermine synthase, encoded by SSPON.04G0014090-2C, SSPON.04G0020180-3C, SSPON.04G0020180-4D, SSPON.08G0008390-1A, SSPON.08G0008390-2B, SSPON.08G0008390-3D, SSPON.04G0014090-1A, SSPON.04G0020180-1A, SSPON.04G0020180-2B

Genes (46): SSPON.01G0032700-1A, SSPON.01G0032700-2P, SSPON.01G0032700-1P, SSPON.01G0032700-3D, SSPON.01G0032700-2B, SSPON.08G0016340-1A, SSPON.08G0016340-2B, SSPON.08G0016340-3D, SSPON.05G0009580-1A, SSPON.05G0009580-2B, SSPON.05G0009580-3C, SSPON.05G0009580-4D, SSPON.04G0010820-2C, SSPON.04G0010820-3D, SSPON.04G0010820-1A, SSPON.05G0015190-1A, SSPON.05G0015200-1A, SSPON.05G0015190-2B, SSPON.05G0015190-3C, SSPON.05G0015190-4D, SSPON.02G0007620-1A, SSPON.02G0008870-1A, SSPON.06G0035110-1D, SSPON.02G0007620-2C, SSPON.02G0008870-2C, SSPON.02G0008870-3D, SSPON.04G0008470-3C, SSPON.04G0008470-4D, SSPON.02G0014450-1A, SSPON.05G0007830-2D, SSPON.02G0014450-2C, SSPON.02G0014450-3D, SSPON.04G0033230-1C, SSPON.02G0020240-1A, SSPON.02G0020240-2B, SSPON.02G0020240-3C, SSPON.04G0014090-1A, SSPON.02G0020240-4D, SSPON.04G0014090-2C, SSPON.04G0020180-3C, SSPON.04G0020180-4D, SSPON.08G0008390-1A, SSPON.08G0008390-2B, SSPON.08G0008390-3D, SSPON.04G0020180-1A, SSPON.04G0020180-2B

This is the pathway superpathway of polyamine biosynthesis II

Identifier: POLYAMINSYN3-PWY
Synonyms: polyamn
Pathway class: Amide, Amidine, Amine, and Polyamine Biosynthesis
Sub-pathways: spermidine biosynthesis I; putrescine biosynthesis III; putrescine biosynthesis II
Evidence in the reference record: computational

Summary (from the reference record of this pathway):
The polyamines (the most common of which are putrescine, spermidine, and spermine) are a group of positively charged organic polycations that are involved in many biological processes, including binding to nucleic acids, stabilizing membranes, and stimulating several enzymes [PMID 3157043, 4873311, 1409623, 2185470]. While it is clear that polyamines are essential for normal cell growth, we still do not fully understand their specific molecular functions in vivo [PMID 3157043]. putrescine and spermidine are found in all life forms, and spermine is found mostly in eukaryotes. In plants, the biosynthesis of polyamines proceeds through N-carbamoylputrescine. The enzyme involved in reaction from N-carbamoylputrescine to putrescine has recently been described [PMID 12435743].
